# Cell wall organisation > hemicellulose > xyloglucan > modification and degradation > xyloglucan endotransglucosylase/hydrolase

Organism: Glycine max
Source: MapMan bin assignment (PLAZA 5.0)

Genes assigned to this bin (8):
LOC100776165 LOC100781528 LOC100786503 LOC100792731 LOC100796698 LOC100796768 LOC100813742 LOC100817157

Identifier: 21.2.1.2.6
Parent bin: Cell wall organisation > hemicellulose > xyloglucan > modification and degradation
